AMP biosynthesis via salvage pathway in Halopelagius inordinatus

Class: Purine metabolism. Proteins placed by automatic annotation (unreviewed entries).

Sub-pathway: AMP from ADP
Step 1 of 1: adenylate kinase (EC 2.7.4.3). Genes: adk (SAMN04488063_2111, A0A1I2S0C6), adk (SAMN04488063_3436, A0A1I2W570)
  AMP + ATP = 2 ADP [RHEA:12973]
